# Fatty acid biosynthesis - Mycolicibacterium fallax
KEGG pathway mfx00061
Organism: Mycolicibacterium fallax (Prokaryotes > Bacteria > Actinomycetota > Mycolicibacterium)
The steps and any description are KEGG's general ones. This genome's genes are matched to them by orthology.
Class: Metabolism > Lipid metabolism

[Fatty acid biosynthesis, elongation (module M00083, complete in this genome)]
1) Acetyl-[acyl-carrier protein] + Malonyl-[acyl-carrier protein] => Acetoacetyl-[acp]. Acetyl-[acyl-carrier protein] + Malonyl-[acyl-carrier protein] <=> Acetoacetyl-[acp] + CO2 + Acyl-carrier protein (R04355, EC 2.3.1.-). Catalysed by fatty acid synthase, bacteria type: MFAL_01750.
2) Acetoacetyl-[acp] <=> (3R)-3-Hydroxybutanoyl-[acyl-carrier protein]. (3R)-3-Hydroxybutanoyl-[acyl-carrier protein] + NADP+ <=> Acetoacetyl-[acp] + NADPH + H+ (R04533, EC 1.1.1.100, 2.3.1.-). Catalysed by 3-oxoacyl-[acyl-carrier protein] reductase: MFAL_24540, fabG4 (MFAL_24560), fabG_4 (MFAL_26500), MFAL_34940; fatty acid synthase, bacteria type: MFAL_01750.
3) (3R)-3-Hydroxybutanoyl-[acyl-carrier protein] <=> But-2-enoyl-[acyl-carrier protein]. (3R)-3-Hydroxybutanoyl-[acyl-carrier protein] <=> But-2-enoyl-[acyl-carrier protein] + H2O (R04428, EC 2.3.1.-). Catalysed by fatty acid synthase, bacteria type: MFAL_01750.
4) But-2-enoyl-[acyl-carrier protein] <=> Butyryl-[acp]. Butyryl-[acp] + NAD+ <=> But-2-enoyl-[acyl-carrier protein] + NADH + H+ (R04429, EC 2.3.1.-). Catalysed by fatty acid synthase, bacteria type: MFAL_01750.
5) Butyryl-[acp] + Malonyl-[acyl-carrier protein] => 3-Oxohexanoyl-[acp]. Butyryl-[acp] + Malonyl-[acyl-carrier protein] <=> 3-Oxohexanoyl-[acp] + CO2 + Acyl-carrier protein (R04952, EC 2.3.1.-). Catalysed by fatty acid synthase, bacteria type: MFAL_01750.
6) 3-Oxohexanoyl-[acp] <=> (3R)-3-Hydroxyhexanoyl-[acyl-carrier protein]. (3R)-3-Hydroxyhexanoyl-[acyl-carrier protein] + NADP+ <=> 3-Oxohexanoyl-[acp] + NADPH + H+ (R04953, EC 1.1.1.100, 2.3.1.-). Catalysed by 3-oxoacyl-[acyl-carrier protein] reductase: MFAL_24540, fabG4, fabG_4, MFAL_34940; fatty acid synthase, bacteria type: MFAL_01750.
7) (3R)-3-Hydroxyhexanoyl-[acyl-carrier protein] <=> trans-Hex-2-enoyl-[acp]. (3R)-3-Hydroxyhexanoyl-[acyl-carrier protein] <=> trans-Hex-2-enoyl-[acp] + H2O (R04954, EC 2.3.1.-). Catalysed by fatty acid synthase, bacteria type: MFAL_01750.
8) trans-Hex-2-enoyl-[acp] <=> Hexanoyl-[acp]. Hexanoyl-[acp] + NAD+ <=> trans-Hex-2-enoyl-[acp] + NADH + H+ (R04955, EC 2.3.1.-). Catalysed by fatty acid synthase, bacteria type: MFAL_01750.
9) Hexanoyl-[acp] + Malonyl-[acyl-carrier protein] => 3-Oxooctanoyl-[acp]. Hexanoyl-[acp] + Malonyl-[acyl-carrier protein] <=> 3-Oxooctanoyl-[acp] + CO2 + Acyl-carrier protein (R04957, EC 2.3.1.-). Catalysed by fatty acid synthase, bacteria type: MFAL_01750.
10) 3-Oxooctanoyl-[acp] <=> (3R)-3-Hydroxyoctanoyl-[acyl-carrier protein]. (3R)-3-Hydroxyoctanoyl-[acyl-carrier protein] + NADP+ <=> 3-Oxooctanoyl-[acp] + NADPH + H+ (R04536, EC 1.1.1.100, 2.3.1.-). Catalysed by 3-oxoacyl-[acyl-carrier protein] reductase: MFAL_24540, fabG4, fabG_4, MFAL_34940; fatty acid synthase, bacteria type: MFAL_01750.
11) (3R)-3-Hydroxyoctanoyl-[acyl-carrier protein] <=> trans-Oct-2-enoyl-[acp]. (3R)-3-Hydroxyoctanoyl-[acyl-carrier protein] <=> trans-Oct-2-enoyl-[acp] + H2O (R04537, EC 2.3.1.-). Catalysed by fatty acid synthase, bacteria type: MFAL_01750.
12) trans-Oct-2-enoyl-[acp] <=> Octanoyl-[acp]. Octanoyl-[acp] + NAD+ <=> trans-Oct-2-enoyl-[acp] + NADH + H+ (R04958, EC 2.3.1.-). Catalysed by fatty acid synthase, bacteria type: MFAL_01750.
13) Octanoyl-[acp] + Malonyl-[acyl-carrier protein] => 3-Oxodecanoyl-[acp]. Octanoyl-[acp] + Malonyl-[acyl-carrier protein] <=> 3-Oxodecanoyl-[acp] + CO2 + Acyl-carrier protein (R04960, EC 2.3.1.-). Catalysed by fatty acid synthase, bacteria type: MFAL_01750.
14) 3-Oxodecanoyl-[acp] <=> (3R)-3-Hydroxydecanoyl-[acyl-carrier protein]. (3R)-3-Hydroxydecanoyl-[acyl-carrier protein] + NADP+ <=> 3-Oxodecanoyl-[acp] + NADPH (R04534, EC 1.1.1.100, 2.3.1.-). Catalysed by 3-oxoacyl-[acyl-carrier protein] reductase: MFAL_24540, fabG4, fabG_4, MFAL_34940; fatty acid synthase, bacteria type: MFAL_01750.
15) (3R)-3-Hydroxydecanoyl-[acyl-carrier protein] <=> trans-Dec-2-enoyl-[acp]. (3R)-3-Hydroxydecanoyl-[acyl-carrier protein] <=> trans-Dec-2-enoyl-[acp] + H2O (R04535, EC 2.3.1.-). Catalysed by fatty acid synthase, bacteria type: MFAL_01750.
16) trans-Dec-2-enoyl-[acp] <=> Decanoyl-[acp]. Decanoyl-[acp] + NAD+ <=> trans-Dec-2-enoyl-[acp] + NADH + H+ (R04961, EC 2.3.1.-). Catalysed by fatty acid synthase, bacteria type: MFAL_01750.
17) Decanoyl-[acp] + Malonyl-[acyl-carrier protein] => 3-Oxododecanoyl-[acp]. Decanoyl-[acp] + Malonyl-[acyl-carrier protein] <=> 3-Oxododecanoyl-[acp] + CO2 + Acyl-carrier protein (R04963, EC 2.3.1.-). Catalysed by fatty acid synthase, bacteria type: MFAL_01750.
18) 3-Oxododecanoyl-[acp] <=> (3R)-3-Hydroxydodecanoyl-[acyl-carrier protein]. (3R)-3-Hydroxydodecanoyl-[acyl-carrier protein] + NADP+ <=> 3-Oxododecanoyl-[acp] + NADPH + H+ (R04964, EC 1.1.1.100, 2.3.1.-). Catalysed by 3-oxoacyl-[acyl-carrier protein] reductase: MFAL_24540, fabG4, fabG_4, MFAL_34940; fatty acid synthase, bacteria type: MFAL_01750.
19) (3R)-3-Hydroxydodecanoyl-[acyl-carrier protein] <=> trans-Dodec-2-enoyl-[acp]. (3R)-3-Hydroxydodecanoyl-[acyl-carrier protein] <=> trans-Dodec-2-enoyl-[acp] + H2O (R04965, EC 2.3.1.-). Catalysed by fatty acid synthase, bacteria type: MFAL_01750.
20) trans-Dodec-2-enoyl-[acp] <=> Dodecanoyl-[acyl-carrier protein]. Dodecanoyl-[acyl-carrier protein] + NAD+ <=> trans-Dodec-2-enoyl-[acp] + NADH + H+ (R04724, EC 2.3.1.-). Catalysed by fatty acid synthase, bacteria type: MFAL_01750.
21) Dodecanoyl-[acyl-carrier protein] + Malonyl-[acyl-carrier protein] => 3-Oxotetradecanoyl-[acp]. Dodecanoyl-[acyl-carrier protein] + Malonyl-[acyl-carrier protein] <=> 3-Oxotetradecanoyl-[acp] + CO2 + Acyl-carrier protein (R04726, EC 2.3.1.-). Catalysed by fatty acid synthase, bacteria type: MFAL_01750.
22) 3-Oxotetradecanoyl-[acp] <=> (3R)-3-Hydroxytetradecanoyl-[acyl-carrier protein]. (3R)-3-Hydroxytetradecanoyl-[acyl-carrier protein] + NADP+ <=> 3-Oxotetradecanoyl-[acp] + NADPH + H+ (R04566, EC 1.1.1.100, 2.3.1.-). Catalysed by 3-oxoacyl-[acyl-carrier protein] reductase: MFAL_24540, fabG4, fabG_4, MFAL_34940; fatty acid synthase, bacteria type: MFAL_01750.
23) (3R)-3-Hydroxytetradecanoyl-[acyl-carrier protein] <=> trans-Tetradec-2-enoyl-[acp]. (3R)-3-Hydroxytetradecanoyl-[acyl-carrier protein] <=> trans-Tetradec-2-enoyl-[acp] + H2O (R04568, EC 2.3.1.-). Catalysed by fatty acid synthase, bacteria type: MFAL_01750.
24) trans-Tetradec-2-enoyl-[acp] <=> Tetradecanoyl-[acp]. Tetradecanoyl-[acp] + NAD+ <=> trans-Tetradec-2-enoyl-[acp] + NADH + H+ (R04966, EC 2.3.1.-). Catalysed by fatty acid synthase, bacteria type: MFAL_01750.
25) Tetradecanoyl-[acp] + Malonyl-[acyl-carrier protein] => 3-Oxohexadecanoyl-[acp]. Tetradecanoyl-[acp] + Malonyl-[acyl-carrier protein] <=> 3-Oxohexadecanoyl-[acp] + CO2 + Acyl-carrier protein (R04968, EC 2.3.1.-). Catalysed by fatty acid synthase, bacteria type: MFAL_01750.
26) 3-Oxohexadecanoyl-[acp] <=> (3R)-3-Hydroxypalmitoyl-[acyl-carrier protein]. (3R)-3-Hydroxypalmitoyl-[acyl-carrier protein] + NADP+ <=> 3-Oxohexadecanoyl-[acp] + NADPH + H+ (R04543, EC 1.1.1.100, 2.3.1.-). Catalysed by 3-oxoacyl-[acyl-carrier protein] reductase: MFAL_24540, fabG4, fabG_4, MFAL_34940; fatty acid synthase, bacteria type: MFAL_01750.
27) (3R)-3-Hydroxypalmitoyl-[acyl-carrier protein] <=> trans-Hexadec-2-enoyl-[acp]. (3R)-3-Hydroxypalmitoyl-[acyl-carrier protein] <=> trans-Hexadec-2-enoyl-[acp] + H2O (R04544, EC 2.3.1.-). Catalysed by fatty acid synthase, bacteria type: MFAL_01750.
28) trans-Hexadec-2-enoyl-[acp] <=> Hexadecanoyl-[acp]. Hexadecanoyl-[acp] + NAD+ <=> trans-Hexadec-2-enoyl-[acp] + NADH + H+ (R04969, EC 2.3.1.-). Catalysed by fatty acid synthase, bacteria type: MFAL_01750.

[Fatty acid biosynthesis, initiation (module M00082, complete in this genome)]
1) Acetyl-CoA <=> Malonyl-CoA. ATP + Acetyl-CoA + HCO3- <=> ADP + Orthophosphate + Malonyl-CoA (R00742, EC 6.4.1.2). Catalysed by acetyl-CoA carboxylase biotin carboxyl carrier protein: MFAL_18800; acetyl-CoA/propionyl-CoA/long-chain acyl-CoA carboxylase, biotin carboxylase, biotin carboxyl carrier protein: MFAL_19360; acetyl-CoA/propionyl-CoA carboxylase carboxyl transferase subunit: accD6 (MFAL_13650).
2) Malonyl-CoA => Malonyl-[acyl-carrier protein]. Malonyl-CoA + Acyl-carrier protein <=> CoA + Malonyl-[acyl-carrier protein] (R01626, EC 2.3.1.39, 2.3.1.-). Catalysed by [acyl-carrier-protein] S-malonyltransferase: fabD (MFAL_13610); fatty acid synthase, bacteria type: MFAL_01750.
3) From the substrate of step 1: Acetyl-CoA => Acetyl-[acyl-carrier protein]. Acetyl-CoA + Acyl-carrier protein <=> CoA + Acetyl-[acyl-carrier protein] (R01624, EC 2.3.1.-). Catalysed by fatty acid synthase, bacteria type: MFAL_01750.
4) Acetyl-[acyl-carrier protein] + Malonyl-[acyl-carrier protein] => Acetoacetyl-[acp]. Reaction R04355 (MFAL_01750), as in step 1 of module M00083.

[Further reactions]
* Hexadecanoic acid => Palmitoyl-CoA. ATP + Hexadecanoic acid + CoA <=> AMP + Palmitoyl-CoA + Diphosphate (R01280, EC 6.2.1.3). Catalysed by long-chain-fatty-acid---CoA ligase: MFAL_00700, fadD15 (MFAL_12610), MFAL_24760, MFAL_34550.
* 3-Oxoacyl-[acyl-carrier protein] <=> (3R)-3-Hydroxyacyl-[acyl-carrier protein]. (3R)-3-Hydroxyacyl-[acyl-carrier protein] + NADP+ <=> 3-Oxoacyl-[acyl-carrier protein] + NADPH + H+ (R02767, EC 1.1.1.100). Catalysed by 3-oxoacyl-[acyl-carrier protein] reductase: MFAL_24540, fabG4, fabG_4, MFAL_34940.
* Hexadecanoyl-[acp] + Malonyl-[acyl-carrier protein] => 3-Oxostearoyl-[acp]. Hexadecanoyl-[acp] + Malonyl-[acyl-carrier protein] <=> 3-Oxostearoyl-[acp] + Acyl-carrier protein + CO2 (R07762, EC 2.3.1.-). Catalysed by fatty acid synthase, bacteria type: MFAL_01750.
* 3-Oxostearoyl-[acp] <=> (3R)-3-Hydroxyoctadecanoyl-[acyl-carrier protein]. 3-Oxostearoyl-[acp] + NADPH + H+ <=> (3R)-3-Hydroxyoctadecanoyl-[acyl-carrier protein] + NADP+ (R07763, EC 1.1.1.100, 2.3.1.-). Catalysed by 3-oxoacyl-[acyl-carrier protein] reductase: MFAL_24540, fabG4, fabG_4, MFAL_34940; fatty acid synthase, bacteria type: MFAL_01750.
* (3R)-3-Hydroxyoctadecanoyl-[acyl-carrier protein] <=> (2E)-Octadecenoyl-[acp]. (3R)-3-Hydroxyoctadecanoyl-[acyl-carrier protein] <=> (2E)-Octadecenoyl-[acp] + H2O (R07764, EC 2.3.1.-). Catalysed by fatty acid synthase, bacteria type: MFAL_01750.
* (2E)-Octadecenoyl-[acp] <=> Octadecanoyl-[acyl-carrier protein]. (2E)-Octadecenoyl-[acp] + NADH + H+ <=> Octadecanoyl-[acyl-carrier protein] + NAD+ (R07765, EC 2.3.1.-). Catalysed by fatty acid synthase, bacteria type: MFAL_01750.
* Octadecanoyl-[acyl-carrier protein] => Oleoyl-[acyl-carrier protein]. Octadecanoyl-[acyl-carrier protein] + 2 Reduced ferredoxin + Oxygen + 2 H+ <=> Oleoyl-[acyl-carrier protein] + 2 Oxidized ferredoxin + 2 H2O (R03370, EC 1.14.19.2). Catalysed by acyl-[acyl-carrier protein] desaturase: MFAL_15610, MFAL_35420; acyl-[acyl-carrier protein] desaturase: desA2 (MFAL_37820).
* Hexadecanoyl-[acp] => Hexadecenoyl-[acyl-carrier protein]. Hexadecanoyl-[acp] + 2 Reduced ferredoxin + Oxygen + 2 H+ <=> Hexadecenoyl-[acyl-carrier protein] + 2 Oxidized ferredoxin + 2 H2O (R08161, EC 1.14.19.2). Catalysed by acyl-[acyl-carrier protein] desaturase: MFAL_15610, MFAL_35420; acyl-[acyl-carrier protein] desaturase: desA2.
* Hexadecanoyl-[acp] => Palmitoyl-CoA. Hexadecanoyl-[acp] + CoA <=> Palmitoyl-CoA + Acyl-carrier protein (R10700, EC 2.3.1.-). Catalysed by fatty acid synthase, bacteria type: MFAL_01750.
* Long-chain fatty acid => Long-chain acyl-CoA. ATP + Long-chain fatty acid + CoA <=> AMP + Diphosphate + Long-chain acyl-CoA (R00390, EC 6.2.1.3). Catalysed by long-chain-fatty-acid---CoA ligase: MFAL_00700, fadD15, MFAL_24760, MFAL_34550.
* Malonyl-CoA + Acetyl-CoA => Long-chain acyl-CoA. Acetyl-CoA + n Malonyl-CoA + n NADPH + n NADH + 2n H+ <=> Long-chain acyl-CoA + n CoA + n CO2 + n NADP+ + n NAD+ + n H2O (R12328, EC 2.3.1.-). Catalysed by fatty acid synthase, bacteria type: MFAL_01750.

[Other genes on the map]
* acpM (MFAL_13620): meromycolate extension acyl carrier protein [K02078]
* MFAL_32690: oxidoreductase [K28220; EC 1.1.-.-]

[Modules complete in this genome]
* beta-Oxidation, acyl-CoA synthesis (M00086)
* Fatty acid biosynthesis, initiation (M00082)
* Fatty acid biosynthesis, elongation (M00083)
